Serine biosynthesis in Varunaivibrio sulfuroxidans TC8

Genome GCF_029318635.1 (Alphaproteobacteria); 4 of 4 orthologous groups present.

- SerA, Phosphoglycerate dehydrogenase (COG0111; EC 1.1.1.95): P3M64_RS05645 (WP_132938819.1, 309 aa), P3M64_RS08385 (WP_132937761.1, 310 aa), P3M64_RS12105 (WP_132938463.1, 525 aa)
- SerC, Phosphoserine aminotransferase (COG1932; EC 2.6.1.52): P3M64_RS12100 (WP_132938464.1, 389 aa)
- SerB, Phosphoserine phosphatase (COG0560; EC 3.1.3.3): P3M64_RS04370 (WP_132939796.1, 303 aa)
- GlyA, Glycine/serine hydroxymethyltransferase (COG0112; EC 2.1.2.1): P3M64_RS02710 (WP_132938208.1, 431 aa)
